Isoleucine, leucine, valine biosynthesis in Faecalibaculum rodentium ALO17

Genome GCF_001564455.1 (Erysipelotrichia); 11 of 11 orthologous groups present.

- IlvA, Threonine deaminase (COG1171; EC 4.3.1.19): aalo17_RS10510 (WP_067559250.1, 398 aa)
- IlvB, Acetolactate synthase large subunit (COG0028; EC 2.2.1.6): aalo17_RS10535 (WP_067559260.1, 556 aa)
- IlvH, Acetolactate synthase small subunit (COG0440; EC 2.2.1.6): aalo17_RS10530 (WP_236940474.1, 177 aa)
- IlvC, Ketol-acid reductoisomerase (COG0059; EC 1.1.1.86): aalo17_RS10525 (WP_067559258.1, 338 aa)
- IlvD, Dihydroxyacid dehydratase (COG0129; EC 4.2.1.9): aalo17_RS10520 (WP_067560243.1, 553 aa)
- LeuA, Isopropylmalate synthase (COG0119; EC 2.3.3.13): aalo17_RS10140 (WP_067559014.1, 556 aa)
- LeuC, 3-isopropylmalate dehydratase large subunit (COG0065; EC 4.2.1.33): aalo17_RS10135 (WP_067559011.1, 433 aa)
- LeuD, 3-isopropylmalate dehydratase small subunit (COG0066; EC 4.2.1.33): aalo17_RS10130 (WP_067559008.1, 163 aa)
- IlvE, Branched-chain amino acid aminotransferase (COG0115; EC 2.6.1.42): aalo17_RS02550 (WP_067555205.1, 357 aa)
- AspB, Alanine aminotransferase (COG0436; EC 2.6.1.2): aalo17_RS01820 (WP_067554819.1, 361 aa), aalo17_RS06295 (WP_067557047.1, 405 aa), aalo17_RS11525 (WP_145907717.1, 393 aa), aalo17_RS12210 (WP_067560305.1, 383 aa)
- TyrB, Aromatic amino acid transferase (COG1448; EC 2.6.1.57): aalo17_RS11410 (WP_067560264.1, 412 aa)
